Organism: Marchantia polymorpha
Source: MapMan bin assignment (MapMan store resource 538)

Genes assigned to this bin (2):
- mapoly0040s0006
- mapoly0188s0017

MapMan bin: RNA processing > RNA homeostasis > mRNA stress granule formation > regulatory protein (UBA1/2) of UBP1 activity
Identifier: 16.4.9.4
Parent bin: RNA processing > RNA homeostasis > mRNA stress granule formation
